Target: Serpina12
Organism: Mus musculus (translated from human by orthology)
Evidence: text mining, prediction, high-throughput screens or automatic expansion of pathway diagrams; not curated as such by hand
Identifier: Q7TMF5
Protein name: Serpin A12

Text-mined or predicted regulation:
Transcription factors without a cited paper, each regulates transcription of Serpina12: Cebpa, Ctcf, Egr1, Mitf, Tfap2c [PAZAR, DoRothEA confidence D]; Hnf4a [JASPAR, PAZAR, DoRothEA confidence C]